Organism: Agitococcus lubricus. Proteins placed by automatic annotation (unreviewed entries).

Sub-pathway: 7,8-diaminononanoate from 8-amino-7-oxononanoate (SAM route)
Step 1 of 1: adenosylmethionine--8-amino-7-oxononanoate transaminase (EC 2.6.1.62). Genes: bioA (C8N29_102142, A0A2T5J2W7)
  (8S)-8-amino-7-oxononanoate + S-adenosyl-L-methionine = S-adenosyl-4-methylsulfanyl-2-oxobutanoate + (7R,8S)-7,8-diammoniononanoate [RHEA:16861]

Sub-pathway: biotin from 7,8-diaminononanoate
Step 1 of 2: dethiobiotin synthase (EC 6.3.3.3). Genes: bioD (C8N29_11475, A0A2T5IWE6)
  (7R,8S)-7,8-diammoniononanoate + CO2 + ATP = (4R,5S)-dethiobiotin + ADP + phosphate + 3 H(+) [RHEA:15805]
Step 2 of 2: biotin synthase (EC 2.8.1.6). Genes: bioB (C8N29_11470, A0A2T5IWE8)
  (4R,5S)-dethiobiotin + (sulfur carrier)-SH + 2 reduced [2Fe-2S]-[ferredoxin] + 2 S-adenosyl-L-methionine = (sulfur carrier)-H + biotin + 2 5'-deoxyadenosine + 2 L-methionine + 2 oxidized [2Fe-2S]-[ferredoxin] [RHEA:22060]

Not placed at a step:
Member: malonyl-[acyl-carrier protein] O-methyltransferase (EC 2.1.1.197). Genes: bioC (C8N29_11473, A0A2T5IWG2)
  malonyl-[ACP] + S-adenosyl-L-methionine = malonyl-[ACP] methyl ester + S-adenosyl-L-homocysteine [RHEA:17105]
Member: 8-amino-7-oxononanoate synthase (EC 2.3.1.47). Genes: bioF (C8N29_11471, A0A2T5IWE9)
  6-carboxyhexanoyl-[ACP] + L-alanine + H(+) = (8S)-8-amino-7-oxononanoate + holo-[ACP] + CO2 [RHEA:42288]

Pathway: biotin biosynthesis (cofactor biosynthesis) in Agitococcus lubricus.
